AGORA2 Selenomonas infelix ATCC 43532: Aminosugar metabolism
Organism: Selenomonas infelix ATCC 43532
15 reactions and 18 genes.

1. CDPglucose 4,6-hydro-lyase, EC 4.2.1.45
   CDPglucose → CDP-4-dehydro-6-deoxy-D-glucose + Water  (cytosol)
   Genes: HMPREF9334_RS08750

2. UDP-N-Acetylglucosamine Diphosphorylase, EC 2.7.7.23
   N-Acetyl-D-glucosamine 1-phosphate + proton + UTP → Diphosphate + UDP-N-acetyl-alpha-D-glucosamine(2-)  (cytosol)
   Genes: HMPREF9334_RS00170 and HMPREF9334_RS00170

3. UDP-N-acetylglucosamine 2-epimerase, EC 5.1.3.14
   UDP-N-acetyl-alpha-D-glucosamine(2-) ⇌ UDP-N-acetyl-D-mannosamine  (cytosol)
   Genes: HMPREF9334_RS08920

4. beta-1,4-N-acetylmannosaminyltransferase, EC 2.4.1.187
   UDP-N-acetyl-D-mannosamine + Undecaprenyl diphospho N-acetyl-glucosamine ⇌ N-Acetyl-beta-D-mannosaminyl-1,4-N-acetyl-D- glucosaminyldiphosphoundecaprenol + proton + UDP  (cytosol)
   Genes: HMPREF9334_RS10895

5. UDP-N-acetyl-D-glucosamine 2-epimerase (Hydrolysis), EC 3.2.1.183, 5.1.3.14, 5.1.3.7
   Water + UDP-N-acetyl-alpha-D-glucosamine(2-) ⇌ N-acetyl-D-mannosamine + proton + UDP  (cytosol)
   Genes: HMPREF9334_RS08920

6. N-acetylneuraminate synthase, EC 2.5.1.56, 4.1.3.19
   N-acetyl-D-mannosamine + Water + Phosphoenolpyruvate → N-acetylneuraminate + hydrogenphosphate  (cytosol)
   Genes: HMPREF9334_RS08715 or HMPREF9334_RS08255

7. N-Acetylneuraminate lyase, EC 4.1.3.3
   N-acetylneuraminate → N-acetyl-D-mannosamine + Pyruvate  (cytosol)
   Genes: HMPREF9334_RS04545

8. N-Acetyl-D-Mannosamine Kinase, EC 2.7.1.60
   N-acetyl-D-mannosamine + ATP → N-acetyl-D-mannosamine 6-phosphate(2-) + ADP + proton  (cytosol)
   Genes: HMPREF9334_RS04560

9. N-acetylmannosamine 6-phosphate epimerase, EC 5.1.3.9
   N-acetyl-D-mannosamine 6-phosphate(2-) ⇌ N-acetyl-D-glucosamine 6-phosphate(2-)  (cytosol)
   Genes: HMPREF9334_RS04540

10. N-Acetylglucosamine-6-Phosphate Deacetylase, EC 3.5.1.25
   N-acetyl-D-glucosamine 6-phosphate(2-) + Water → Acetate + D-Glucosamine 6-phosphate  (cytosol)
   Genes: HMPREF9334_RS04535

11. Glucosamine-6-Phosphate Deaminase, EC 3.5.99.6
   D-Glucosamine 6-phosphate + Water → D-Fructose 6-phosphate + Ammonium  (cytosol)
   Genes: HMPREF9334_RS04530

12. Glutamine-Fructose-6-Phosphate Transaminase, EC 2.6.1.16
   D-Fructose 6-phosphate + L-glutamine → D-Glucosamine 6-phosphate + L-glutamate  (cytosol)
   Genes: HMPREF9334_RS01150

13. UDP-N-Acetylglucosamine 4-Epimerase, EC 5.1.3.7
   UDP-N-acetyl-alpha-D-glucosamine(2-) ⇌ UDP-N-acetyl-D-galactosamine(2-)  (cytosol)
   Genes: HMPREF9334_RS09060 or HMPREF9334_RS09770 or HMPREF9334_RS06860 or HMPREF9334_RS08710

14. UDP-N-acetylglucosamine acyltransferase, EC 2.3.1.129
   (R)-3-Hydroxytetradecanoyl-[acyl-carrier protein] + UDP-N-acetyl-alpha-D-glucosamine(2-) ⇌ acyl carrier protein + UDP-3-O-(3-hydroxytetradecanoyl)-N-acetylglucosamine  (cytosol)
   Genes: HMPREF9334_RS07985

15. UDP-N-acetylglucosamine 1-carboxyvinyltransferase (EC 2.5.1.7)
   Phosphoenolpyruvate + UDP-N-acetyl-alpha-D-glucosamine(2-) ⇌ hydrogenphosphate + UDP-N-acetyl-3-O-(1-carboxyvinyl)-D-glucosamine  (cytosol)
   Genes: HMPREF9334_RS08890

Genes: HMPREF9334_RS08715, HMPREF9334_RS08255, HMPREF9334_RS04545, HMPREF9334_RS04535, HMPREF9334_RS04540, HMPREF9334_RS04560, HMPREF9334_RS08750, HMPREF9334_RS04530, HMPREF9334_RS01150, HMPREF9334_RS10895, HMPREF9334_RS08920, HMPREF9334_RS09060, HMPREF9334_RS09770, HMPREF9334_RS06860, HMPREF9334_RS08710, HMPREF9334_RS07985, HMPREF9334_RS08890, HMPREF9334_RS00170